L-proline degradation into L-glutamate in Sarcoptes scabiei

Class: Amino-acid degradation. Proteins placed by automatic annotation (unreviewed entries).

Sub-pathway: L-glutamate from L-proline
Step 2 of 2: L-glutamate gamma-semialdehyde dehydrogenase (EC 1.2.1.88). Genes: SSS_4766 (A0A834VEJ1)
  L-glutamate 5-semialdehyde + NAD(+) + H2O = L-glutamate + NADH + 2 H(+) [RHEA:30235]
